# Lipoic acid metabolism - Marinilongibacter aquaticus
KEGG pathway maqa00785
Organism: Marinilongibacter aquaticus (Prokaryotes > Bacteria > Bacteroidota > Marinilongibacter)
Derived from the reference map by orthology, which does not show that the pathway is active here.
Only part of this genome's gene assignments is listed here.
Class: Metabolism > Metabolism of cofactors and vitamins

Pyruvate oxidation, pyruvate => acetyl-CoA (module M00307, complete in this genome)
1) Pyruvate + Thiamin diphosphate => 2-(alpha-Hydroxyethyl)thiamine diphosphate. Pyruvate + Thiamin diphosphate <=> 2-(alpha-Hydroxyethyl)thiamine diphosphate + CO2 (R00014, EC 1.2.4.1). Catalysed by pyruvate dehydrogenase E1 component subunit alpha: pdhA (LAG90_11445); pyruvate dehydrogenase E1 component subunit beta: LAG90_18720.
2) 2-(alpha-Hydroxyethyl)thiamine diphosphate + Enzyme N6-(lipoyl)lysine <=> [Dihydrolipoyllysine-residue acetyltransferase] S-acetyldihydrolipoyllysine + Thiamin diphosphate (R03270, EC 1.2.4.1). Catalysed by pyruvate dehydrogenase E1 component subunit alpha: pdhA; pyruvate dehydrogenase E1 component subunit beta: LAG90_18720.
3) [Dihydrolipoyllysine-residue acetyltransferase] S-acetyldihydrolipoyllysine => Acetyl-CoA + Enzyme N6-(dihydrolipoyl)lysine. Acetyl-CoA + Enzyme N6-(dihydrolipoyl)lysine <=> CoA + [Dihydrolipoyllysine-residue acetyltransferase] S-acetyldihydrolipoyllysine (R02569, EC 2.3.1.12). Catalysed by pyruvate dehydrogenase E2 component (dihydrolipoyllysine-residue acetyltransferase): LAG90_19425.
Alternative to steps 1-3: Pyruvate => Acetyl-CoA. Pyruvate + CoA + NAD+ <=> Acetyl-CoA + CO2 + NADH + H+ (R00209, EC 1.2.1.104). Catalysed by pyruvate dehydrogenase E1 component subunit alpha: pdhA; pyruvate dehydrogenase E1 component subunit beta: LAG90_18720; dihydrolipoyl dehydrogenase: lpdA (LAG90_07555), lpdA (LAG90_11980); pyruvate dehydrogenase E2 component (dihydrolipoyllysine-residue acetyltransferase): LAG90_19425.
4) Enzyme N6-(dihydrolipoyl)lysine <=> Enzyme N6-(lipoyl)lysine. Enzyme N6-(dihydrolipoyl)lysine + NAD+ <=> Enzyme N6-(lipoyl)lysine + NADH + H+ (R07618, EC 1.8.1.4). Catalysed by dihydrolipoyl dehydrogenase: lpdA.

Lipoic acid biosynthesis, plants and bacteria, octanoyl-ACP => dihydrolipoyl-E2/H (module M00881, complete in this genome)
1) Octanoyl-[acp] => [Lipoyl-carrier protein E2]-N6-octanoyl-L-lysine. Octanoyl-[acp] + Lipoyl-carrier protein E2 <=> [Lipoyl-carrier protein E2]-N6-octanoyl-L-lysine + Acyl-carrier protein (R12427, EC 2.3.1.181). Catalysed by lipoyl(octanoyl) transferase: lipB (LAG90_12370).
2) [Lipoyl-carrier protein E2]-N6-octanoyl-L-lysine => Enzyme N6-(dihydrolipoyl)lysine. [Lipoyl-carrier protein E2]-N6-octanoyl-L-lysine + [Fe-S] cluster scaffold protein carrying a [4Fe-4S]2+ cluster + 2 S-Adenosyl-L-methionine + 2 Reduced [2Fe-2S] ferredoxin + 8 H+ <=> Enzyme N6-(dihydrolipoyl)lysine + [Fe-S] cluster scaffold protein + 2 Hydrogen sulfide + 4 Fe2+ + 2 L-Methionine + 2 5'-Deoxyadenosine + 2 Oxidized [2Fe-2S] ferredoxin (R12423, EC 2.8.1.8). Catalysed by lipoyl synthase: lipA (LAG90_10110).
3) From the substrate of step 1: Octanoyl-[acp] => [Glycine cleavage system H]-N6-octanoyl-L-lysine. Octanoyl-[acp] + Glycine cleavage system H <=> [Glycine cleavage system H]-N6-octanoyl-L-lysine + Acyl-carrier protein (R12428, EC 2.3.1.181). Catalysed by lipoyl(octanoyl) transferase: lipB.
4) [Glycine cleavage system H]-N6-octanoyl-L-lysine => Dihydrolipoylprotein. [Glycine cleavage system H]-N6-octanoyl-L-lysine + [Fe-S] cluster scaffold protein carrying a [4Fe-4S]2+ cluster + 2 S-Adenosyl-L-methionine + 2 Reduced [2Fe-2S] ferredoxin + 8 H+ <=> Dihydrolipoylprotein + [Fe-S] cluster scaffold protein + 2 Hydrogen sulfide + 4 Fe2+ + 2 L-Methionine + 2 5'-Deoxyadenosine + 2 Oxidized [2Fe-2S] ferredoxin (R12424, EC 2.8.1.8). Catalysed by lipoyl synthase: lipA.

Glycine cleavage system (module M00621, complete in this genome)
1) Glycine + Lipoylprotein <=> [Protein]-S8-aminomethyldihydrolipoyllysine + CO2 (R03425, EC 1.4.4.2). Catalysed by glycine cleavage system P protein (glycine dehydrogenase): gcvP (LAG90_06655).
2) [Protein]-S8-aminomethyldihydrolipoyllysine + Tetrahydrofolate <=> Dihydrolipoylprotein + 5,10-Methylenetetrahydrofolate + Ammonia (R04125, EC 2.1.2.10). Catalysed by glycine cleavage system T protein (aminomethyltransferase): gcvT (LAG90_12215).
3) Dihydrolipoylprotein <=> Lipoylprotein. Dihydrolipoylprotein + NAD+ <=> Lipoylprotein + NADH + H+ (R03815, EC 1.8.1.4). Catalysed by dihydrolipoyl dehydrogenase: lpdA.
4) From the substrate of step 2: Glycine + Tetrahydrofolate => Ammonia + 5,10-Methylenetetrahydrofolate. Glycine + Tetrahydrofolate + NAD+ <=> 5,10-Methylenetetrahydrofolate + Ammonia + CO2 + NADH + H+ (R01221, EC 1.4.1.27). Catalysed by glycine cleavage system P protein (glycine dehydrogenase): gcvP; dihydrolipoyl dehydrogenase: lpdA; glycine cleavage system T protein (aminomethyltransferase): gcvT; glycine cleavage system H protein: gcvH (LAG90_04045).

Further reactions
2-Oxoglutarate + Thiamin diphosphate => 3-Carboxy-1-hydroxypropyl-ThPP. 2-Oxoglutarate + Thiamin diphosphate <=> 3-Carboxy-1-hydroxypropyl-ThPP + CO2 (R00621, EC 1.2.4.2). Catalysed by 2-oxoglutarate dehydrogenase E1 component: LAG90_07545.
3-Carboxy-1-hydroxypropyl-ThPP + Enzyme N6-(lipoyl)lysine <=> [Dihydrolipoyllysine-residue succinyltransferase] S-succinyldihydrolipoyllysine + Thiamin diphosphate (R03316, EC 1.2.4.2). Catalysed by 2-oxoglutarate dehydrogenase E1 component: LAG90_07545.
[Dihydrolipoyllysine-residue succinyltransferase] S-glutaryldihydrolipoyllysine => Enzyme N6-(dihydrolipoyl)lysine + Glutaryl-CoA. Glutaryl-CoA + Enzyme N6-(dihydrolipoyl)lysine <=> CoA + [Dihydrolipoyllysine-residue succinyltransferase] S-glutaryldihydrolipoyllysine (R02571, EC 2.3.1.61). Catalysed by 2-oxoglutarate dehydrogenase E2 component (dihydrolipoamide succinyltransferase): LAG90_00390, odhB (LAG90_07550).
[Dihydrolipoyllysine-residue succinyltransferase] S-succinyldihydrolipoyllysine => Succinyl-CoA + Enzyme N6-(dihydrolipoyl)lysine. Succinyl-CoA + Enzyme N6-(dihydrolipoyl)lysine <=> CoA + [Dihydrolipoyllysine-residue succinyltransferase] S-succinyldihydrolipoyllysine (R02570, EC 2.3.1.61). Catalysed by 2-oxoglutarate dehydrogenase E2 component (dihydrolipoamide succinyltransferase): LAG90_00390, odhB.

Modules complete in this genome
Glycine cleavage system (M00621)
Pyruvate oxidation, pyruvate => acetyl-CoA (M00307)
Lipoic acid biosynthesis, plants and bacteria, octanoyl-ACP => dihydrolipoyl-E2/H (M00881)
